MapMan bin: Cell cycle organisation > mitosis and meiosis > meiotic recombination > DNA strand exchange > RPA presynaptic filament assembly factor complex
Species: Beta vulgaris
Database: MapMan bin assignment (PLAZA 5.0)
Identifier: 13.3.5.4.4
Parent bin: Cell cycle organisation > mitosis and meiosis > meiotic recombination > DNA strand exchange
Child terms with annotated genes: Cell cycle organisation > mitosis and meiosis > meiotic recombination > DNA strand exchange > RPA presynaptic filament assembly factor complex > component RPA1 (3); Cell cycle organisation > mitosis and meiosis > meiotic recombination > DNA strand exchange > RPA presynaptic filament assembly factor complex > component RPA2 (2); Cell cycle organisation > mitosis and meiosis > meiotic recombination > DNA strand exchange > RPA presynaptic filament assembly factor complex > component RPA3 (1)

Cell cycle organisation > mitosis and meiosis > meiotic recombination > DNA strand exchange > RPA presynaptic filament assembly factor complex > component RPA1 (3):
EL10Ac5g11138, EL10Ac5g11968, EL10Ac8g19115

Cell cycle organisation > mitosis and meiosis > meiotic recombination > DNA strand exchange > RPA presynaptic filament assembly factor complex > component RPA2 (2):
EL10Ac2g03729, EL10Ac8g18289

Cell cycle organisation > mitosis and meiosis > meiotic recombination > DNA strand exchange > RPA presynaptic filament assembly factor complex > component RPA3 (1):
EL10Ac2g02589
